One subsystem of EMBL GEMs Brachyspira alvinipulli ATCC 51933, a genome-scale metabolic model of Brachyspira alvinipulli ATCC 51933: 51 reactions and 16 genes.
The model file names no subsystems; reactions are grouped by the subsystem or pathway that their identifiers have in BiGG, VMH, KEGG or MetaCyc, so a group may be only a fragment of its pathway.

1. Acyl-CoA dehydrogenase (butanoyl-CoA), EC 1.3.99.3
   Butanoyl-CoA + FAD <-> Crotonoyl-CoA + FADH2  (cytosol)
   Genes: WP_084548665.1

2. 3-hydroxyacyl-CoA dehydratase (3-hydroxybutanoyl-CoA), EC 4.2.1.55
   (S)-3-Hydroxybutanoyl-CoA <-> Crotonoyl-CoA + H2O  (cytosol)
   Genes: WP_028329379.1

3. Acyl-CoA dehydrogenase (hexanoyl-CoA), EC 1.3.99.3
   FAD + Hexanoyl-CoA (n-C6:0CoA) <-> FADH2 + Trans-Hex-2-enoyl-CoA  (cytosol)
   Genes: WP_084548665.1

4. 3-hydroxyacyl-CoA dehydratase (3-hydroxyhexanoyl-CoA), EC 4.2.1.74
   (S)-3-Hydroxyhexanoyl-CoA <-> H2O + Trans-Hex-2-enoyl-CoA  (cytosol)
   Genes: WP_028329379.1

5. Acyl-CoA dehydrogenase (octanoyl-CoA), EC 1.3.99.3
   FAD + Octanoyl-CoA (n-C8:0CoA) <-> FADH2 + Trans-Oct-2-enoyl-CoA  (cytosol)
   Genes: WP_084548665.1

6. 3-hydroxyacyl-CoA dehydratase (3-hydroxyoctanoyl-CoA), EC 4.2.1.74
   (S)-3-Hydroxyoctanoyl-CoA <-> H2O + Trans-Oct-2-enoyl-CoA  (cytosol)
   Genes: WP_028329379.1

7. Acyl-CoA dehydrogenase (dodecanoyl-CoA), EC 1.3.99.3
   Dodecanoyl-CoA (n-C12:0CoA) + FAD -> Trans-Dodec-2-enoyl-CoA + FADH2  (cytosol)
   Genes: WP_084548665.1

8. 3-hydroxyacyl-CoA dehydratase (3-hydroxydodecanoyl-CoA), EC 4.2.1.74
   (S)-3-Hydroxydodecanoyl-CoA <-> Trans-Dodec-2-enoyl-CoA + H2O  (cytosol)
   Genes: WP_028329379.1

9. Acyl-CoA dehydrogenase (tetradecanoyl-CoA), EC 1.3.99.3
   FAD + Tetradecanoyl-CoA (n-C14:0CoA) <-> FADH2 + Trans-Tetradec-2-enoyl-CoA  (cytosol)
   Genes: WP_084548665.1

10. 3-cis-2-trans-enoyl-CoA isomerase, EC 5.3.3.8
   Tetradecenoyl-CoA (n-C14:1CoA) <-> Trans-Tetradec-2-enoyl-CoA  (cytosol)
   Genes: WP_028328780.1 or WP_028329379.1

11. 3-hydroxyacyl-CoA dehydratase (3-hydroxytetradecanoyl-CoA), EC 4.2.1.74
   (S)-3-Hydroxytetradecanoyl-CoA <-> H2O + Trans-Tetradec-2-enoyl-CoA  (cytosol)
   Genes: WP_028329379.1

12. Acyl-CoA dehydrogenase (octadecanoyl-CoA)
   FAD + Stearoyl-CoA (n-C18:0CoA) <-> FADH2 + Trans-Octadec-2-enoyl-CoA  (cytosol)
   Genes: WP_084548665.1

13. 3-cis-2-trans-enoyl-CoA isomerase, EC 5.3.3.8
   Octadecenoyl-CoA (n-C18:1CoA) <-> Trans-Octadec-2-enoyl-CoA  (cytosol)
   Genes: WP_028328780.1 or WP_028329379.1

14. 3-hydroxyacyl-CoA dehydratase (3-hydroxyoctadecanoyl-CoA), EC 4.2.1.134
   (S)-3-Hydroxyoctadecanoyl-CoA <-> H2O + Trans-Octadec-2-enoyl-CoA  (cytosol)
   Genes: WP_028329379.1

15. 3-cis-2-trans-enoyl-CoA isomerase, EC 5.3.3.8
   Hexadecenoyl-CoA (n-C16:1CoA) <-> Trans-Hexadec-2-enoyl-CoA  (cytosol)
   Genes: WP_028328780.1 or WP_028329379.1

16. Acyl-CoA dehydrogenase (hexadecanoyl-CoA), EC 1.3.99.3
   FAD + Palmitoyl-CoA (n-C16:0CoA) <-> FADH2 + Trans-Hexadec-2-enoyl-CoA  (cytosol)
   Genes: WP_084548665.1

17. 3-hydroxyacyl-CoA dehydratase (3-hydroxyhexadecanoyl-CoA), EC 4.2.1.74
   (S)-3-Hydroxyhexadecanoyl-CoA <-> H2O + Trans-Hexadec-2-enoyl-CoA  (cytosol)
   Genes: WP_028329379.1

18. Acetyl-CoA C-acetyltransferase, EC 2.3.1.9
   2 Acetyl-CoA <-> Acetoacetyl-CoA + CoA  (cytosol)
   Genes: WP_028329378.1 or WP_028330349.1

19. 3-hydroxyacyl-CoA dehydrogenase (acetoacetyl-CoA), EC 1.1.1.35
   Acetoacetyl-CoA + H+ + NADH <-> (S)-3-Hydroxybutanoyl-CoA + NAD+  (cytosol)
   Genes: WP_028330330.1

20. 3-hydroxyacyl-CoA dehydrogenase (acetoacetyl-CoA), EC 1.1.1.35
   (S)-3-Hydroxybutanoyl-CoA + NAD+ -> Acetoacetyl-CoA + H+ + NADH  (cytosol)
   Genes: WP_028328780.1

21. Acetyl-CoA C-acyltransferase (butanoyl-CoA) (r), EC 2.3.1.9
   Acetyl-CoA + Butanoyl-CoA <-> 3-Oxohexanoyl-CoA + CoA  (cytosol)
   Genes: WP_028329378.1 or WP_028330349.1

22. 3-hydroxyacyl-CoA dehydrogenase (3-oxohexanoyl-CoA), EC 1.1.1.35
   3-Oxohexanoyl-CoA + H+ + NADH <-> (S)-3-Hydroxyhexanoyl-CoA + NAD+  (cytosol)
   Genes: WP_028330330.1

23. 3-hydroxyacyl-CoA dehydrogenase (3-oxohexanoyl-CoA), EC 1.1.1.35
   (S)-3-Hydroxyhexanoyl-CoA + NAD+ -> 3-Oxohexanoyl-CoA + H+ + NADH  (cytosol)
   Genes: WP_028328780.1

24. Acetyl-CoA C-acyltransferase (hexanoyl-CoA) (r), EC 2.3.1.9
   Acetyl-CoA + Hexanoyl-CoA (n-C6:0CoA) <-> 3-Oxooctanoyl-CoA + CoA  (cytosol)
   Genes: WP_028330349.1

25. 3-hydroxyacyl-CoA dehydrogenase (3-oxooctanoyl-CoA), EC 1.1.1.35
   3-Oxooctanoyl-CoA + H+ + NADH <-> (S)-3-Hydroxyoctanoyl-CoA + NAD+  (cytosol)
   Genes: WP_028330330.1

26. 3-hydroxyacyl-CoA dehydrogenase (3-oxooctanoyl-CoA), EC 1.1.1.35
   (S)-3-Hydroxyoctanoyl-CoA + NAD+ -> 3-Oxooctanoyl-CoA + H+ + NADH  (cytosol)
   Genes: WP_028328780.1

27. Acetyl-CoA C-acyltransferase (octanoyl-CoA) (r), EC 2.3.1.9
   Acetyl-CoA + Octanoyl-CoA (n-C8:0CoA) <-> 3-Oxodecanoyl-CoA + CoA  (cytosol)
   Genes: WP_028330349.1

28. 3-hydroxyacyl-CoA dehydrogenase (3-oxodecanoyl-CoA), EC 1.1.1.35
   3-Oxodecanoyl-CoA + H+ + NADH <-> (S)-3-Hydroxydecanoyl-CoA + NAD+  (cytosol)
   Genes: WP_028330330.1

29. 3-hydroxyacyl-CoA dehydratase (3-hydroxydecanoyl-CoA), EC 4.2.1.74
   (S)-3-Hydroxydecanoyl-CoA <-> Trans-Dec-2-enoyl-CoA + H2O  (cytosol)
   Genes: WP_028329379.1

30. Acyl-CoA dehydrogenase (decanoyl-CoA), EC 1.3.99.3
   Decanoyl-CoA (n-C10:0CoA) + FAD <-> Trans-Dec-2-enoyl-CoA + FADH2  (cytosol)
   Genes: WP_084548665.1

31. 3-hydroxyacyl-CoA dehydrogenase (3-oxodecanoyl-CoA), EC 1.1.1.35
   (S)-3-Hydroxydecanoyl-CoA + NAD+ -> 3-Oxodecanoyl-CoA + H+ + NADH  (cytosol)
   Genes: WP_028328780.1

32. Acetyl-CoA C-acyltransferase (decanoyl-CoA) (r), EC 2.3.1.9
   3-Oxododecanoyl-CoA + CoA -> Acetyl-CoA + Decanoyl-CoA (n-C10:0CoA)  (cytosol)
   Genes: WP_028330349.1

33. Acetyl-CoA C-acyltransferase (dodecanoyl-CoA) (r), EC 2.3.1.9
   Acetyl-CoA + Dodecanoyl-CoA (n-C12:0CoA) <-> 3-Oxotetradecanoyl-CoA + CoA  (cytosol)
   Genes: WP_028330349.1

34. 3-hydroxyacyl-CoA dehydrogenase (3-oxotetradecanoyl-CoA), EC 1.1.1.35
   3-Oxotetradecanoyl-CoA + H+ + NADH <-> (S)-3-Hydroxytetradecanoyl-CoA + NAD+  (cytosol)
   Genes: WP_028330330.1

35. 3-hydroxyacyl-CoA dehydrogenase (3-oxotetradecanoyl-CoA), EC 1.1.1.35
   (S)-3-Hydroxytetradecanoyl-CoA + NAD+ -> 3-Oxotetradecanoyl-CoA + H+ + NADH  (cytosol)
   Genes: WP_028328780.1

36. Acetyl-CoA C-acyltransferase (tetradecanoyl-CoA) (r), EC 2.3.1.9
   Acetyl-CoA + Tetradecanoyl-CoA (n-C14:0CoA) <-> 3-Oxohexadecanoyl-CoA + CoA  (cytosol)
   Genes: WP_028330349.1

37. 3-hydroxyacyl-CoA dehydrogenase (3-oxohexadecanoyl-CoA), EC 1.1.1.35
   3-Oxohexadecanoyl-CoA + H+ + NADH <-> (S)-3-Hydroxyhexadecanoyl-CoA + NAD+  (cytosol)
   Genes: WP_028330330.1

38. 3-hydroxyacyl-CoA dehydrogenase (3-oxohexadecanoyl-CoA), EC 1.1.1.35
   (S)-3-Hydroxyhexadecanoyl-CoA + NAD+ -> 3-Oxohexadecanoyl-CoA + H+ + NADH  (cytosol)
   Genes: WP_028328780.1

39. Acetyl-CoA acyltransferase (hexadecanoyl-CoA), (r)
   3-Oxooctadecanoyl-CoA + CoA <-> Acetyl-CoA + Palmitoyl-CoA (n-C16:0CoA)  (cytosol)
   Genes: WP_028330349.1

40. Acetyl-CoA carboxylase, EC 6.4.1.2
   Acetyl-CoA + ATP + Bicarbonate -> ADP + H+ + Malonyl-CoA + Phosphate  (cytosol)
   Genes: WP_028330213.1 and WP_028330215.1

41. Malonyl-CoA-ACP transacylase, EC 2.3.1.86
   Acyl carrier protein + Malonyl-CoA <-> CoA + Malonyl-[acyl-carrier protein]  (cytosol)
   Genes: WP_028328651.1 and WP_028329846.1

42. Fatty acid biosynthesis (n-C14:1)
   Acetoacetyl-ACP + 16 H+ + 5 Malonyl-[acyl-carrier protein] + 11 NADPH -> 5 Acyl carrier protein + 5 CO2 + 6 H2O + 11 NADP+ + Cis-tetradec-7-enoyl-[acyl-carrier protein] (n-C14:1)  (cytosol)

43. Acetyl-CoA ACP transacylase, EC 2.3.1.86
   Acyl carrier protein + Acetyl-CoA <-> Acetyl-ACP + CoA  (cytosol)
   Genes: WP_028328652.1 or WP_028329416.1 or WP_028330221.1 or WP_028331012.1 or (WP_028328651.1 and WP_028330288.1) or (WP_028328651.1 and WP_028331012.1)

44. Beta-ketoacyl-ACP synthase, EC 2.3.1.86
   Acetyl-ACP + H+ + Malonyl-[acyl-carrier protein] -> Acyl carrier protein + Acetoacetyl-ACP + CO2  (cytosol)
   Genes: WP_028328652.1 or WP_028329416.1 or WP_028330221.1 or (WP_028328652.1 and WP_028331012.1)

45. Beta-ketoacyl-ACP synthase (2), EC 2.3.1.180
   Acetyl-CoA + H+ + Malonyl-[acyl-carrier protein] -> Acetoacetyl-ACP + CO2 + CoA  (cytosol)
   Genes: WP_028328652.1 or WP_028329416.1 or WP_028330221.1 or WP_028330288.1 or WP_028331012.1 or (WP_028328652.1 and WP_028331012.1)

46. 3-hydroxy-myristoyl-ACP synthesis
   Dodecanoyl-ACP (n-C12:0ACP) + 2 H+ + Malonyl-[acyl-carrier protein] + NADPH -> (R)-3-Hydroxytetradecanoyl-[acyl-carrier protein] + Acyl carrier protein + CO2 + NADP+  (cytosol)
   Genes: WP_028328652.1 and WP_028330546.1 and WP_028331012.1

47. Malonyl-ACP decarboxylase, EC 4.1.1.87
   H+ + Malonyl-[acyl-carrier protein] -> Acetyl-ACP + CO2  (cytosol)
   Genes: WP_028328652.1 or WP_028329416.1 or WP_028330221.1

48. 3-hydroxyacyl-CoA dehydrogenase (3-oxododecanoyl-CoA), EC 1.1.1.35
   3-Oxododecanoyl-CoA + H+ + NADH <-> (S)-3-Hydroxydodecanoyl-CoA + NAD+  (cytosol)
   Genes: WP_028330330.1

49. 3-hydroxyacyl-CoA dehydrogenase (3-oxododecanoyl-CoA), EC 1.1.1.35
   (S)-3-Hydroxydodecanoyl-CoA + NAD+ -> 3-Oxododecanoyl-CoA + H+ + NADH  (cytosol)
   Genes: WP_028328780.1

50. 3-hydroxyacyl-CoA dehydrogenase (3-oxooctadecanoyl-CoA), peroxisomal, EC 1.1.1.35
   3-Oxooctadecanoyl-CoA + H+ + NADH <-> (S)-3-Hydroxyoctadecanoyl-CoA + NAD+  (cytosol)
   Genes: WP_028330330.1

51. 3-hydroxyacyl-CoA dehydrogenase (3-oxooctadecanoyl-CoA), EC 1.1.1.35
   (S)-3-Hydroxyoctadecanoyl-CoA + NAD+ -> 3-Oxooctadecanoyl-CoA + H+ + NADH  (cytosol)
   Genes: WP_028328780.1

Genes: WP_028329378.1, WP_028330349.1, WP_028330213.1, WP_028330215.1, WP_084548665.1, WP_028328652.1, WP_028329416.1, WP_028330221.1, WP_028331012.1, WP_028328651.1, WP_028330288.1, WP_028328780.1, WP_028329379.1, WP_028330330.1, WP_028330546.1, WP_028329846.1

Subsystem: Membrane Lipid Metabolism